L-leucine biosynthesis in Octadecabacter arcticus 238

Class: Amino-acid biosynthesis. Proteins placed by automatic annotation (unreviewed entries).

Sub-pathway: L-leucine from 3-methyl-2-oxobutanoate
Step 1 of 4: 2-isopropylmalate synthase (EC 2.3.3.13). Genes: leuA (OA238_c08550, M9RH32)
  3-methyl-2-oxobutanoate + acetyl-CoA + H2O = (2S)-2-isopropylmalate + CoA + H(+) [RHEA:21524]
Step 2 of 4: 3-isopropylmalate dehydratase (EC 4.2.1.33). Genes: leuC1 (OA238_c00750, M9RCL8), leuD3 (OA238_c25960, M9RKC0), leuD1 (OA238_c00760, M9RKK4)
  (2R,3S)-3-isopropylmalate = (2S)-2-isopropylmalate [RHEA:32287]
Step 3 of 4: 3-isopropylmalate dehydrogenase (EC 1.1.1.85). Genes: leuB2 (OA238_c00860, M9RDT7)
  (2R,3S)-3-isopropylmalate + NAD(+) = 4-methyl-2-oxopentanoate + CO2 + NADH [RHEA:32271]
Step 4 of 4: branched-chain-amino-acid transaminase (EC 2.6.1.42). Genes: ilvE (OA238_c46930, M9RVL1)
  L-isoleucine + 2-oxoglutarate = (S)-3-methyl-2-oxopentanoate + L-glutamate [RHEA:24801]
  L-valine + 2-oxoglutarate = 3-methyl-2-oxobutanoate + L-glutamate [RHEA:24813]
  L-leucine + 2-oxoglutarate = 4-methyl-2-oxopentanoate + L-glutamate [RHEA:18321]
